UPF1: predicted functional interactions
Reactome functional interaction network. Organism: Homo sapiens.

- UPF1 has a predicted functional interaction (classifier score) with CDK2 (0.89), CTIF (0.91), DCP2 (0.93), DDX5 (0.89), EIF4E (0.96), EXOSC10 (0.92), EXOSC4 (0.91), FZR1 (0.91), HERC2 (0.91), MOV10 (0.95), NXF1 (0.89), NXF2 (0.89), PABPN1 (0.91), POU5F1 (0.91), PUM1 (0.89), RUVBL2 (0.91), TARDBP (0.91), USP10 (0.89), XPO1 (0.89), XRN1 (0.92), XRN2 (0.89).